luteolin triglucuronide degradation in Enterocloster clostridioformis
Subsystem of YL32 (AGStecher/OMM12-Resource), a genome-scale metabolic model of Enterocloster clostridioformis. It holds 5 reactions and 5 genes.

reaction | equation | compartment | EC | gene rule | PMID
methanol:hydrogen-peroxide oxidoreductase | H2O2 + Methanol → 2 H2O + Formaldehyde | cytosol | 1.11.1.6, 1.11.1.21 | QQQ98788_1 or QQR02522_1 or QQR03022_1 | -
beta-D-glucuronoside glucuronosohydrolase | H2O + Luteolin 7-O-[beta-D-glucuronosyl-(1->2)-beta-D-glucuronide]-4'-O-beta-D- glucuronide → Glucuronate + Luteolin 7-O-beta-D-diglucuronide | cytosol | 3.2.1.31 | QQQ98969_1 or QQQ99840_1 | -
SN38 glucuronide glucuronosohydrolase | H2O + SN-38G → Glucuronate + SN-38 | cytosol | 3.2.1.31 | QQQ98969_1 or QQQ99840_1 | -
beta-D-glucuronoside glucuronosohydrolase | H2O + Luteolin 7-O-[beta-D-glucuronosyl-(1->2)-beta-D-glucuronide]-4'-O-beta-D- glucuronide → Luteolin 7-O-beta-D-diglucuronide + beta-D-Glucuronic acid | cytosol | 3.2.1.31 | QQQ98969_1 or QQQ99840_1 | -
SN38 glucuronide glucuronosohydrolase | H2O + SN-38G → SN-38 + beta-D-Glucuronic acid | cytosol | 3.2.1.31 | QQQ98969_1 or QQQ99840_1 | -